Homologous recombination - Campylobacter lari RM2100
KEGG pathway cla03440
Organism: Campylobacter lari RM2100 (Prokaryotes > Bacteria > Campylobacterota > Campylobacter)
Derived from the reference map by orthology, which does not show that the pathway is active here.
Class: Genetic Information Processing > Replication and repair

Homologous recombination (HR) is essential for the accurate repair of DNA double-strand breaks (DSBs), potentially lethal lesions. HR takes place in the late S-G2 phase of the cell cycle and involves the generation of a single-stranded region of DNA, followed by strand invasion, formation of a Holliday junction, DNA synthesis using the intact strand as a template, branch migration and resolution. It is investigated that RecA/Rad51 family proteins play a central role. The breast cancer susceptibility protein Brca2 and the RecQ helicase BLM (Bloom syndrome mutated) are tumor suppressors that maintain genome integrity, at least in part, through HR.

Genes:
* recJ (CLA_0013): single-stranded DNA-specific exonuclease [K07462; EC 3.1.-.-]
* ssb (CLA_0952): single-stranded DNA binding protein [K03111]
* Cla_a027: single-stranded DNA binding protein [K03111]
* recR (CLA_0496): recombination protein [K06187]
* recA (CLA_0153): recombinase [K03553]
* ruvA (CLA_0633): RuvABC resolvasome, subunit RuvA [K03550]
* ruvB (CLA_1275): RuvABC resolvasome, subunit RuvB [K03551; EC 5.6.2.4]
* ruvC (CLA_1572): RuvABC resolvasome, subunit RuvC [K01159; EC 3.1.21.10]
* recG (CLA_0688): ATP-dependent DNA helicase [K03655; EC 5.6.2.4]
* dnaE (CLA_0892): DNA polymerase III, alpha subunit [K02337; EC 2.7.7.7]
* dnaN (CLA_0002): DNA polymerase III, beta subunit [K02338; EC 2.7.7.7]
* dnaX (CLA_0470): DNA polymerase III, gamma and tau subunits [K02343; EC 2.7.7.7]
* holA (CLA_0950): DNA polymerase III, delta subunit [K02340; EC 2.7.7.7]
* holB (CLA_0671): DNA polymerase III, delta prime subunit [K02341; EC 2.7.7.7]
* dnaQ (CLA_1027): DNA polymerase III, epsilon subunit [K02342; EC 2.7.7.7]
* priA (CLA_1182): primosomal protein N' [K04066; EC 5.6.2.4]
